Organism: Pseudorhodoplanes sinuspersici RIPI110, genome GCF_002119765.1 (Alphaproteobacteria); 2 of 3 orthologous groups of one pathway present.

- LipA, Lipoate synthase (COG0320; EC 2.8.1.8): CAK95_RS23225 (WP_086090076.1, 318 aa)
- LipB, Lipoate-protein ligase B (COG0321; EC 2.3.1.181): CAK95_RS21710 (WP_086089815.1, 247 aa)
Not found in this genome: LplA (COG0095)

Pathway or system: Lipoate biosynthesis.
